# SWI5
Organism: Homo sapiens

Predicted complexes listed under this subunit:
1. SWI5, KPLCE, SFR1 [hu.MAP3]
2. SWI5, PLA2G4E, SFR1 [hu.MAP3]